MapMan bin: Polyamine metabolism > polyamine degradation > copper-containing amine oxidase (CuAO)
Species: Setaria viridis
Database: MapMan bin assignment (PLAZA 5.0)
Identifier: 8.5.1
Parent bin: Polyamine metabolism > polyamine degradation

Genes assigned to this bin (2):
- LOC117845974 (amine oxidase [copper-containing] gamma 2)
- LOC117846315 (amine oxidase [copper-containing] alpha 2, peroxisomal)
